Organism: Rattus norvegicus (translated from human by orthology)
Evidence: text mining, prediction, high-throughput screens or automatic expansion of pathway diagrams; not curated as such by hand

Text-mined or predicted regulation:
- Prkacb acts on [this gene product] [NetworKIN; PMID 17570479]
- Transcription factors without a cited paper, each regulates transcription of [this gene product]: A0A8I5ZMQ8, A6K7B1, Ep300, Foxa1, Rad21 [ENCODE-distal]; A0A8I5ZPH2, A0A8I6AE94 [ReMap, DoRothEA confidence D]; A6JL60 [ENCODE-proximal]; E2f4, Ets1, Mitf [PAZAR, DoRothEA confidence D]; Nr2c2 [ARACNe-GTEx, HOCOMOCO, ReMap, DoRothEA confidence B]
- Phosphorylation at Ser756 by Prkacb [KEA; PMID 17570479]

Target: Snrnp200
Identifier: F1LNJ2
Protein name: U5 small nuclear ribonucleoprotein 200 kDa helicase